One subsystem of EMBL GEMs Mesoplasma syrphidae ATCC 51578, a genome-scale metabolic model of Mesoplasma syrphidae ATCC 51578: 52 reactions and 7 genes.
The model file names no subsystems; reactions are grouped by the subsystem or pathway that their identifiers have in BiGG, VMH, KEGG or MetaCyc, so a group may be only a fragment of its pathway.

- 1,2-Diacyl-sn-glycerol (ditetradec-7-enoyl, n-C14:1) [periplasm] -> 1,2-Diacyl-sn-glycerol (ditetradec-7-enoyl, n-C14:1) [cytosol]. 1,2 diacylglycerol transport via flipping (periplasm to cytoplasm, n-C14:1), no gene assigned.
- 2-Acyl-sn-glycero-3-phosphoethanolamine (n-C12:0) [periplasm] -> 2-Acyl-sn-glycero-3-phosphoethanolamine (n-C12:0) [cytosol]. 2-Acyl-sn-glycero-3-phosphoethanolamine (n-C12:0) transporter via facilitated diffusion (periplasm), no gene assigned.
- 2-Acyl-sn-glycero-3-phosphoethanolamine (n-C14:0) [periplasm] -> 2-Acyl-sn-glycero-3-phosphoethanolamine (n-C14:0) [cytosol]. 2-Acyl-sn-glycero-3-phosphoethanolamine (n-C14:0) transporter via facilitated diffusion (periplasm), no gene assigned.
- 2-Acyl-sn-glycero-3-phosphoethanolamine (n-C16:0) [periplasm] -> 2-Acyl-sn-glycero-3-phosphoethanolamine (n-C16:0) [cytosol]. 2-Acyl-sn-glycero-3-phosphoethanolamine (n-C16:0) transporter via facilitated diffusion (periplasm), no gene assigned.
- 2-Acyl-sn-glycero-3-phosphoethanolamine (n-C16:1) [periplasm] -> 2-Acyl-sn-glycero-3-phosphoethanolamine (n-C16:1) [cytosol]. 2-Acyl-sn-glycero-3-phosphoethanolamine (n-C16:1) transporter via facilitated diffusion (periplasm), no gene assigned.
- 2-Acyl-sn-glycero-3-phosphoethanolamine (n-C18:0) [periplasm] -> 2-Acyl-sn-glycero-3-phosphoethanolamine (n-C18:0) [cytosol]. 2-Acyl-sn-glycero-3-phosphoethanolamine (n-C18:0) transporter via facilitated diffusion (periplasm), no gene assigned.
- 2-Acyl-sn-glycero-3-phosphoethanolamine (n-C18:1) [periplasm] -> 2-Acyl-sn-glycero-3-phosphoethanolamine (n-C18:1) [cytosol]. 2-Acyl-sn-glycero-3-phosphoethanolamine (n-C18:1) transporter via facilitated diffusion (periplasm), no gene assigned.
- 2-Acyl-sn-glycero-3-phosphoglycerol (n-C12:0) [periplasm] -> 2-Acyl-sn-glycero-3-phosphoglycerol (n-C12:0) [cytosol]. 2-Acyl-sn-glycero-3-phosphoglycerol (n-C12:0) transporter via facilitated diffusion (periplasm), no gene assigned.
- 2-Acyl-sn-glycero-3-phosphoglycerol (n-C16:0) [periplasm] -> 2-Acyl-sn-glycero-3-phosphoglycerol (n-C16:0) [cytosol]. 2-Acyl-sn-glycero-3-phosphoglycerol (n-C16:0) transporter via facilitated diffusion (periplasm), no gene assigned.
- 2-Acyl-sn-glycero-3-phosphoglycerol (n-C16:1) [periplasm] -> 2-Acyl-sn-glycero-3-phosphoglycerol (n-C16:1) [cytosol]. 2-Acyl-sn-glycero-3-phosphoglycerol (n-C16:1) transporter via facilitated diffusion (periplasm), no gene assigned.
- 2-Oxobutanoate [cytosol] + H+ [cytosol] -> H+ [periplasm] + 2-Oxobutanoate [periplasm]. 2-oxobutanoate transport out via proton symport (periplasm), no gene assigned.
- H+ [periplasm] + 4-Hydroxy-L-threonine [periplasm] <-> 4-Hydroxy-L-threonine [cytosol] + H+ [cytosol]. 4-hydroxy-L-threonine transport, no gene assigned.
- Aminoimidazole-riboside [periplasm] <-> Aminoimidazole-riboside [cytosol]. Aminoimidazole riboside facilitated transport periplasm, no gene assigned.
- ATP [cytosol] + H2O [cytosol] + Calcium [periplasm] -> ADP [cytosol] + Calcium [cytosol] + H+ [cytosol] + Phosphate [cytosol]. Calcium transport via ABC system (periplasm) (EC 3.6.3.8), encoded by WP_051591883.1.
- Phosphoenolpyruvate [cytosol] + Cellobiose [extracellular space] -> Pyruvate [cytosol] + 6pgg c [cytosol]. Cellobiose transport via PEPPyr PTS, no gene assigned.
- Phosphoenolpyruvate [cytosol] + N,N'-diacetylchitobiose [periplasm] -> Diacetylchitobiose-6-phosphate [cytosol] + Pyruvate [cytosol]. Chitobiose transport via PEP:Pyr PTS (periplasm), no gene assigned.
- GTP [cytosol] + H2O [cytosol] + Fe2+ [periplasm] -> Fe2+ [cytosol] + GDP [cytosol] + H+ [cytosol] + Phosphate [cytosol]. Iron (II) transport via ABC system (GTP) (periplasm), encoded by WP_027048364.1.
- GTP [cytosol] + H2O [cytosol] + Fe3+ [periplasm] -> Fe3+ [cytosol] + GDP [cytosol] + H+ [cytosol] + Phosphate [cytosol]. Iron (III) transport via ABC system (GTP) (periplasm), encoded by WP_027048364.1.
- ATP [cytosol] + Enterochelin [cytosol] + H2O [cytosol] -> ADP [cytosol] + H+ [cytosol] + Phosphate [cytosol] + Enterochelin [periplasm]. Enterochelin transport2 via ABC system periplasm, encoded by WP_051591890.1.
- ATP [cytosol] + H2O [cytosol] + Glycerophosphoglycerol [periplasm] -> ADP [cytosol] + Glycerophosphoglycerol [cytosol] + H+ [cytosol] + Phosphate [cytosol]. Sn-glycerol-3-phosphoglycerol transport via ABC system (periplasm), no gene assigned.
- Glycerol [cytosol] <-> Glycerol [periplasm]. Glycerol transport via channel (periplasm), spontaneous (no gene).
- H2O [periplasm] <-> H2O [cytosol]. H2O transport via diffusion (periplasm), spontaneous (no gene).
- H2 [periplasm] <-> H2 [cytosol]. Hydrogen transport diffusion (periplasm), spontaneous (no gene).
- Melibiose [cytosol] + H+ [periplasm] -> H+ [cytosol] + Melibiose [periplasm]. Melibiose transport in via antiport (periplasm), no gene assigned.
- ATP [cytosol] + H2O [cytosol] + 1,2-ditetradec-7-enoyl-sn-glycerol 3-phosphate [cytosol] -> ADP [cytosol] + H+ [cytosol] + Phosphate [cytosol] + 1,2-ditetradec-7-enoyl-sn-glycerol 3-phosphate [periplasm]. Phosphatidate transport via ABC system (n-C14:1, periplasm), encoded by WP_036256383.1 or WP_051591866.1.
- ATP [cytosol] + H2O [cytosol] + Phosphatidylethanolamine (didodecanoyl, n-C12:0) [cytosol] -> ADP [cytosol] + H+ [cytosol] + Phosphate [cytosol] + Phosphatidylethanolamine (didodecanoyl, n-C12:0) [periplasm]. Phosphatidylethanolamine transport via ABC system (n-C12:0, periplasm), encoded by WP_036256383.1 or WP_051591866.1.
- ATP [cytosol] + H2O [cytosol] + Phosphatidylethanolamine (ditetradecanoyl, n-C14:0) [cytosol] -> ADP [cytosol] + H+ [cytosol] + Phosphate [cytosol] + Phosphatidylethanolamine (ditetradecanoyl, n-C14:0) [periplasm]. Phosphatidylethanolamine transport via ABC system (n-C14:0, periplasm), encoded by WP_036256383.1 or WP_051591866.1.
- ATP [cytosol] + H2O [cytosol] + Phosphatidylethanolamine (dihexadecanoyl, n-C16:0) [cytosol] -> ADP [cytosol] + H+ [cytosol] + Phosphate [cytosol] + Phosphatidylethanolamine (dihexadecanoyl, n-C16:0) [periplasm]. Phosphatidylethanolamine transport via ABC system (n-C16:0, periplasm), encoded by WP_036256383.1 or WP_051591866.1.
- ATP [cytosol] + H2O [cytosol] + Phosphatidylethanolamine (dihexadec-9enoyl, n-C16:1) [cytosol] -> ADP [cytosol] + H+ [cytosol] + Phosphate [cytosol] + Phosphatidylethanolamine (dihexadec-9enoyl, n-C16:1) [periplasm]. Phosphatidylethanolamine transport via ABC system (n-C16:1, periplasm), encoded by WP_036256383.1 or WP_051591866.1.
- ATP [cytosol] + H2O [cytosol] + Phosphatidylethanolamine (dioctadecanoyl, n-C18:0) [cytosol] -> ADP [cytosol] + H+ [cytosol] + Phosphate [cytosol] + Phosphatidylethanolamine (dioctadecanoyl, n-C18:0) [periplasm]. Phosphatidylethanolamine transport via ABC system (n-C18:0, periplasm), encoded by WP_036256383.1 or WP_051591866.1.
- ATP [cytosol] + H2O [cytosol] + Phosphatidylethanolamine (dioctadec-11-enoyl, n-C18:1) [cytosol] -> ADP [cytosol] + H+ [cytosol] + Phosphate [cytosol] + Phosphatidylethanolamine (dioctadec-11-enoyl, n-C18:1) [periplasm]. Phosphatidylethanolamine transport via ABC system (n-C18:1, periplasm), encoded by WP_036256383.1 or WP_051591866.1.
- ATP [cytosol] + H2O [cytosol] + Phosphatidylglycerol (didodecanoyl, n-C12:0) [cytosol] -> ADP [cytosol] + H+ [cytosol] + Phosphate [cytosol] + Phosphatidylglycerol (didodecanoyl, n-C12:0) [periplasm]. Phosphatidylglycerol transport via ABC system (n-C12:0, periplasm), encoded by WP_036256383.1 or WP_051591866.1.
- ATP [cytosol] + H2O [cytosol] + Phosphatidylglycerol (ditetradecanoyl, n-C14:0) [cytosol] -> ADP [cytosol] + H+ [cytosol] + Phosphate [cytosol] + Phosphatidylglycerol (ditetradecanoyl, n-C14:0) [periplasm]. Phosphatidylglycerol transport via ABC system (n-C14:0, periplasm), encoded by WP_036256383.1 or WP_051591866.1.
- ATP [cytosol] + H2O [cytosol] + Phosphatidylglycerol (ditetradec-7-enoyl, n-C14:1) [cytosol] -> ADP [cytosol] + H+ [cytosol] + Phosphate [cytosol] + Phosphatidylglycerol (ditetradec-7-enoyl, n-C14:1) [periplasm]. Phosphatidylglycerol transport via ABC system (n-C14:1, periplasm), encoded by WP_036256383.1 or WP_051591866.1.
- ATP [cytosol] + H2O [cytosol] + Phosphatidylglycerol (dihexadecanoyl, n-C16:0) [cytosol] -> ADP [cytosol] + H+ [cytosol] + Phosphate [cytosol] + Phosphatidylglycerol (dihexadecanoyl, n-C16:0) [periplasm]. Phosphatidylglycerol transport via ABC system (n-C16:0, periplasm), encoded by WP_036256383.1 or WP_051591866.1.
- ATP [cytosol] + H2O [cytosol] + Phosphatidylglycerol (dihexadec-9-enoyl, n-C16:1) [cytosol] -> ADP [cytosol] + H+ [cytosol] + Phosphate [cytosol] + Phosphatidylglycerol (dihexadec-9-enoyl, n-C16:1) [periplasm]. Phosphatidylglycerol transport via ABC system (n-C16:1, periplasm), encoded by WP_036256383.1 or WP_051591866.1.
- ATP [cytosol] + H2O [cytosol] + Phosphatidylglycerol (dioctadecanoyl, n-C18:0) [cytosol] -> ADP [cytosol] + H+ [cytosol] + Phosphate [cytosol] + Phosphatidylglycerol (dioctadecanoyl, n-C18:0) [periplasm]. Phosphatidylglycerol transport via ABC system (n-C18:0, periplasm), encoded by WP_036256383.1 or WP_051591866.1.
- ATP [cytosol] + H2O [cytosol] + Phosphatidylglycerol (dioctadec-11-enoyl, n-C18:1) [cytosol] -> ADP [cytosol] + H+ [cytosol] + Phosphate [cytosol] + Phosphatidylglycerol (dioctadec-11-enoyl, n-C18:1) [periplasm]. Phosphatidylglycerol transport via ABC system (n-C18:1, periplasm), encoded by WP_036256383.1 or WP_051591866.1.
- ATP [cytosol] + H2O [cytosol] + Phosphatidylglycerophosphate (didodecanoyl, n-C12:0) [cytosol] -> ADP [cytosol] + H+ [cytosol] + Phosphate [cytosol] + Phosphatidylglycerophosphate (didodecanoyl, n-C12:0) [periplasm]. Phosphatidylglycerophosphate transport via ABC system (n-C12:0, periplasm), encoded by WP_036256383.1 or WP_051591866.1.
- ATP [cytosol] + H2O [cytosol] + Phosphatidylglycerophosphate (ditetradecanoyl, n-C14:0) [cytosol] -> ADP [cytosol] + H+ [cytosol] + Phosphate [cytosol] + Phosphatidylglycerophosphate (ditetradecanoyl, n-C14:0) [periplasm]. Phosphatidylglycerophosphate transport via ABC system (n-C14:0, periplasm), encoded by WP_036256383.1 or WP_051591866.1.
- ATP [cytosol] + H2O [cytosol] + Phosphatidylglycerophosphate (ditetradec-7-enoyl, n-C14:1) [cytosol] -> ADP [cytosol] + H+ [cytosol] + Phosphate [cytosol] + Phosphatidylglycerophosphate (ditetradec-7-enoyl, n-C14:1) [periplasm]. Phosphatidylglycerophosphate transport via ABC system (n-C14:1, periplasm), encoded by WP_036256383.1 or WP_051591866.1.
- ATP [cytosol] + H2O [cytosol] + Phosphatidylglycerophosphate (dihexadecanoyl, n-C16:0) [cytosol] -> ADP [cytosol] + H+ [cytosol] + Phosphate [cytosol] + Phosphatidylglycerophosphate (dihexadecanoyl, n-C16:0) [periplasm]. Phosphatidylglycerophosphate transport via ABC system (n-C16:0, periplasm), encoded by WP_036256383.1 or WP_051591866.1.
- ATP [cytosol] + H2O [cytosol] + Phosphatidylglycerophosphate (dihexadec-9-enoyl, n-C16:1) [cytosol] -> ADP [cytosol] + H+ [cytosol] + Phosphate [cytosol] + Phosphatidylglycerophosphate (dihexadec-9-enoyl, n-C16:1) [periplasm]. Phosphatidylglycerophosphate transport via ABC system (n-C16:1, periplasm), encoded by WP_036256383.1 or WP_051591866.1.
- ATP [cytosol] + H2O [cytosol] + Phosphatidylglycerophosphate (dioctadecanoyl, n-C18:0) [cytosol] -> ADP [cytosol] + H+ [cytosol] + Phosphate [cytosol] + Phosphatidylglycerophosphate (dioctadecanoyl, n-C18:0) [periplasm]. Phosphatidylglycerophosphate transport via ABC system (n-C18:0, periplasm), encoded by WP_036256383.1 or WP_051591866.1.
- ATP [cytosol] + H2O [cytosol] + Phosphatidylglycerophosphate (dioctadec-11-enoyl, n-C18:1) [cytosol] -> ADP [cytosol] + H+ [cytosol] + Phosphate [cytosol] + Phosphatidylglycerophosphate (dioctadec-11-enoyl, n-C18:1) [periplasm]. Phosphatidylglycerophosphate transport via ABC system (n-C18:1, periplasm), encoded by WP_036256383.1 or WP_051591866.1.
- ATP [cytosol] + H2O [cytosol] + L-Prolinylglycine [periplasm] -> ADP [cytosol] + H+ [cytosol] + Phosphate [cytosol] + L-Prolinylglycine [cytosol]. L-Prolinylglycine (Pro-Gly) transport via ABC system (periplasm), no gene assigned.
- Pyridoxamine [periplasm] -> Pyridoxamine [cytosol]. Pyridoxamine import, no gene assigned.
- ATP [cytosol] + H2O [cytosol] + D-Ribose [periplasm] -> ADP [cytosol] + H+ [cytosol] + Phosphate [cytosol] + D-Ribose [cytosol]. D-ribose transport via ABC system (periplasm) (EC 3.6.3.17), encoded by WP_027048211.1.
- ATP [cytosol] + H2O [cytosol] + Salmochelin-S4 [cytosol] -> ADP [cytosol] + H+ [cytosol] + Phosphate [cytosol] + Salmochelin-S4 [periplasm]. Salmochelin S4 transport via ABC system periplasm, encoded by WP_051591890.1.
- Phosphoenolpyruvate [cytosol] + Sucrose [periplasm] -> Pyruvate [cytosol] + Sucrose 6-phosphate [cytosol]. Sucrose transport via PEP:Pyr  (periplasm), encoded by WP_051591858.1.
- ATP [cytosol] + Reduced glutathione [cytosol] + H2O [cytosol] -> ADP [cytosol] + H+ [cytosol] + Phosphate [cytosol] + Reduced glutathione [periplasm]. Glutathione export via ABC system (cytoplasm to periplasm), encoded by WP_051591890.1.
- ATP [cytosol] + H2O [cytosol] + Reduced glutathione [periplasm] -> ADP [cytosol] + Reduced glutathione [cytosol] + H+ [cytosol] + Phosphate [cytosol]. Reduced glutathione via ABC system (periplasm), no gene assigned.

Genes: WP_051591883.1, WP_027048364.1, WP_051591890.1, WP_036256383.1, WP_051591866.1, WP_027048211.1, WP_051591858.1

Subsystem: Transport, Inner Membrane